# Propanoate metabolism - Thermus brockianus
KEGG pathway tbc00640
Organism: Thermus brockianus (Prokaryotes > Bacteria > Deinococcota > Thermus)
Derived from the reference map by orthology, which does not show that the pathway is active here.
Class: Metabolism > Carbohydrate metabolism

[Propanoyl-CoA metabolism, propanoyl-CoA => succinyl-CoA (module M00741, partly present)]
1. Propanoyl-CoA => (S)-Methylmalonyl-CoA. Reaction R01859. No gene is listed for this step.
2. (S)-Methylmalonyl-CoA <=> (R)-Methylmalonyl-CoA. (R)-Methylmalonyl-CoA <=> (S)-Methylmalonyl-CoA (R02765, EC 5.1.99.1). Catalysed by methylmalonyl-CoA/ethylmalonyl-CoA epimerase: A0O31_01407.
3. (R)-Methylmalonyl-CoA <=> Succinyl-CoA (R00833, EC 5.4.99.2). Catalysed by methylmalonyl-CoA mutase, N-terminal domain: A0O31_01745, A0O31_00247; methylmalonyl-CoA mutase, C-terminal domain: A0O31_00248.

[Further reactions]
3-Oxopropanoate => Acetyl-CoA. 3-Oxopropanoate + CoA + NAD+ <=> Acetyl-CoA + CO2 + NADH + H+ (R00705, EC 1.2.1.18, 1.2.1.27). Catalysed by malonate-semialdehyde dehydrogenase (acetylating) / methylmalonate-semialdehyde dehydrogenase: A0O31_02340.
3-Oxopropanoate => Acetyl-CoA. 3-Oxopropanoate + CoA + NADP+ <=> Acetyl-CoA + CO2 + NADPH + H+ (R00706, EC 1.2.1.18). Catalysed by malonate-semialdehyde dehydrogenase (acetylating) / methylmalonate-semialdehyde dehydrogenase: A0O31_02340.
Propanoyl-CoA <=> Propionyladenylate. Propionyladenylate + CoA <=> AMP + Propanoyl-CoA (R00926, EC 6.2.1.1). Catalysed by acetyl-CoA synthetase: A0O31_01743, A0O31_00325.
Propionyladenylate <=> Propanoate. ATP + Propanoate <=> Diphosphate + Propionyladenylate (R01354, EC 6.2.1.1). Catalysed by acetyl-CoA synthetase: A0O31_01743, A0O31_00325.
Thiamin diphosphate + 2-Oxobutanoate => 2-(alpha-Hydroxypropyl)thiamine diphosphate. 2-Oxobutanoate + Thiamin diphosphate <=> 2-(alpha-Hydroxypropyl)thiamine diphosphate + CO2 (R10996, EC 1.2.4.4). Catalysed by 2-oxoisovalerate dehydrogenase E1 component subunit alpha: A0O31_00919; 2-oxoisovalerate dehydrogenase E1 component subunit beta: A0O31_00920.
2-(alpha-Hydroxypropyl)thiamine diphosphate + Enzyme N6-(lipoyl)lysine <=> Enzyme N6-(S-propyldihydrolipoyl)lysine + Thiamin diphosphate (R10997, EC 1.2.4.4). Catalysed by 2-oxoisovalerate dehydrogenase E1 component subunit alpha: A0O31_00919; 2-oxoisovalerate dehydrogenase E1 component subunit beta: A0O31_00920.
Enzyme N6-(S-propyldihydrolipoyl)lysine => Enzyme N6-(dihydrolipoyl)lysine + Propanoyl-CoA. Propanoyl-CoA + Enzyme N6-(dihydrolipoyl)lysine <=> CoA + Enzyme N6-(S-propyldihydrolipoyl)lysine (R10998, EC 2.3.1.168). Catalysed by 2-oxoisovalerate dehydrogenase E2 component (dihydrolipoyl transacylase): A0O31_00921.
Enzyme N6-(dihydrolipoyl)lysine => Enzyme N6-(lipoyl)lysine. Enzyme N6-(dihydrolipoyl)lysine + NAD+ <=> Enzyme N6-(lipoyl)lysine + NADH + H+ (R07618, EC 1.8.1.4). Catalysed by dihydrolipoyl dehydrogenase: A0O31_00922, A0O31_01300.
beta-Alanine <=> 3-Oxopropanoate. beta-Alanine + 2-Oxoglutarate <=> 3-Oxopropanoate + L-Glutamate (R00908, EC 2.6.1.19). Catalysed by 4-aminobutyrate aminotransferase: A0O31_00139.
Acetyl-CoA => Malonyl-CoA. ATP + Acetyl-CoA + HCO3- <=> ADP + Orthophosphate + Malonyl-CoA (R00742, EC 6.4.1.2). Catalysed by acetyl-CoA carboxylase, biotin carboxylase subunit: A0O31_00185; acetyl-CoA carboxylase carboxyl transferase subunit alpha: A0O31_01325; acetyl-CoA carboxylase carboxyl transferase subunit beta: A0O31_01324; acetyl-CoA carboxylase biotin carboxyl carrier protein: A0O31_00186.
(S)-Methylmalonate semialdehyde => Propanoyl-CoA. (S)-Methylmalonate semialdehyde + CoA + NAD+ <=> Propanoyl-CoA + CO2 + NADH + H+ (R00935, EC 1.2.1.27). Catalysed by malonate-semialdehyde dehydrogenase (acetylating) / methylmalonate-semialdehyde dehydrogenase: A0O31_02340.
Succinate <=> Succinyl-CoA. ATP + Succinate + CoA <=> ADP + Orthophosphate + Succinyl-CoA (R00405, EC 6.2.1.5). Catalysed by succinyl-CoA synthetase alpha subunit: A0O31_01974; succinyl-CoA synthetase beta subunit: sucC (A0O31_01975).
Glycerone phosphate => Methylglyoxal. Glycerone phosphate <=> Methylglyoxal + Orthophosphate (R01016, EC 4.2.3.3). Catalysed by methylglyoxal synthase: mgsA (A0O31_00848).
